One subsystem of EMBL GEMs Mycobacterium doricum DSM 44339, a genome-scale metabolic model of Mycobacterium doricum DSM 44339: 3 reactions and 1 gene.
The model file names no subsystems; reactions are grouped by the subsystem or pathway that their identifiers have in BiGG, VMH, KEGG or MetaCyc, so a group may be only a fragment of its pathway.

1. 4 hydroxyphenylacetate 3 monooxygenase FADH2, EC 1.14.14.9
   FADH2 + O2 + 4-Hydroxyphenylacetate -> FAD + H2O + 3-4-Dihydroxyphenylacetate  (cytosol)

2. 3 4 dihydroxyphenylacetate 2 3 dioxygenase, EC 1.13.11.15
   O2 + 3-4-Dihydroxyphenylacetate -> H+ + 2-Hydroxy-5-carboxymethylmuconate-Semialdehyde  (cytosol)

3. 5 carboxy 2 oxohept 3 enedioate decarboxylation
   H+ + 5-Carboxy-2-oxohept-3-enedioate -> CO2 + 2-Hydroxyhepta-2-4-dienedioate  (cytosol)
   Genes: WP_085188944.1

Subsystem: 4 hydroxyphenylacetate catabolism